Gluconeogenesis in Plasmodium falciparum

Class: Carbohydrate biosynthesis. Proteins placed by automatic annotation (unreviewed entries).

Member: phosphoenolpyruvate carboxykinase (ATP) (EC 4.1.1.49). Genes: PEPCK (Q9U750)
  oxaloacetate + ATP = phosphoenolpyruvate + ADP + CO2 [RHEA:18617]
